Pathway: Benzoate degradation - Rhodovulum sulfidophilum
KEGG pathway rsu00362
Organism: Rhodovulum sulfidophilum (Prokaryotes > Bacteria > Alphaproteobacteria > Rhodovulum)
Projected from a reference pathway through KEGG orthologs, so not all of it need apply to this organism.
Class: Metabolism > Xenobiotics biodegradation and metabolism

## Reactions
  2-Oxo-2,3-dihydrofuran-5-acetate => 3-Oxoadipate. 2-Oxo-2,3-dihydrofuran-5-acetate + H2O <=> 3-Oxoadipate (R02991, EC 3.1.1.24). Catalysed by 3-oxoadipate enol-lactonase: pcaD (NHU_01042).
  Cyclohexane-1-carboxylate => trans-4-Hydroxycyclohexanecarboxylate. Cyclohexane-1-carboxylate + 2 Reduced ferredoxin + Oxygen + 2 H+ <=> trans-4-Hydroxycyclohexanecarboxylate + 2 Oxidized ferredoxin + H2O (R13327, EC 1.14.15.40). Catalysed by 3-phenylpropionate/trans-cinnamate dioxygenase ferredoxin reductase component: NHU_03901; ferredoxin, 2Fe-2S: NHU_00961.
  Catechol => 2-Hydroxymuconate semialdehyde. Catechol + Oxygen <=> 2-Hydroxymuconate semialdehyde (R00816, EC 1.13.11.2). Catalysed by catechol 2,3-dioxygenase: NHU_03036; catechol 2,3-dioxygenase: NHU_00756.
  2-Carboxy-2,5-dihydro-5-oxofuran-2-acetate <=> 2-Oxo-2,3-dihydrofuran-5-acetate. 2-Carboxy-2,5-dihydro-5-oxofuran-2-acetate <=> 2-Oxo-2,3-dihydrofuran-5-acetate + CO2 (R03470, EC 4.1.1.44). Catalysed by 4-carboxymuconolactone decarboxylase: NHU_01354.
  3-Hydroxypimeloyl-CoA => 3-Oxopimeloyl-CoA. 3-Hydroxypimeloyl-CoA + NAD+ <=> 3-Oxopimeloyl-CoA + NADH + H+ (R05305, EC 1.1.1.35). Catalysed by 3-hydroxyacyl-CoA dehydrogenase / enoyl-CoA hydratase / 3-hydroxybutyryl-CoA epimerase: fadJ (NHU_01234); 3-hydroxyacyl-CoA dehydrogenase: NHU_02995.
  Glutaryl-CoA => Crotonoyl-CoA. Glutaryl-CoA + Electron-transferring flavoprotein <=> Crotonoyl-CoA + Reduced electron-transferring flavoprotein + CO2 (R02488, EC 1.3.8.6). Catalysed by glutaryl-CoA dehydrogenase: NHU_02157.
  Crotonoyl-CoA => (S)-3-Hydroxybutanoyl-CoA. (S)-3-Hydroxybutanoyl-CoA <=> Crotonoyl-CoA + H2O (R03026, EC 4.2.1.17). Catalysed by 3-hydroxyacyl-CoA dehydrogenase / enoyl-CoA hydratase / 3-hydroxybutyryl-CoA epimerase: fadJ.
  (S)-3-Hydroxybutanoyl-CoA => Acetoacetyl-CoA. (S)-3-Hydroxybutanoyl-CoA + NADP+ <=> Acetoacetyl-CoA + NADPH + H+ (R01976, EC 1.1.1.157). Catalysed by 3-hydroxybutyryl-CoA dehydrogenase: hbdA (NHU_03546).
  Acetoacetyl-CoA => Acetyl-CoA. 2 Acetyl-CoA <=> CoA + Acetoacetyl-CoA (R00238, EC 2.3.1.9). Catalysed by acetyl-CoA C-acetyltransferase: NHU_01235, NHU_01517, NHU_02822, NHU_03346, bktB (NHU_04300), phbA (NHU_04472).
  Glutaconyl-1-CoA => Crotonoyl-CoA. Glutaconyl-1-CoA <=> Crotonoyl-CoA + CO2 (R03028, EC 1.3.8.6, 7.2.4.5). Catalysed by carboxybiotin decarboxylase: NHU_02470; glutaconyl-CoA/methylmalonyl-CoA decarboxylase subunit gamma: NHU_02469; glutaconyl-CoA/methylmalonyl-CoA decarboxylase subunit delta: NHU_02468.
  3-Sulfocatechol => 2-Hydroxymuconate. 3-Sulfocatechol + Oxygen + H2O <=> 2-Hydroxymuconate + Sulfite (R07795, EC 1.13.11.2). Catalysed by catechol 2,3-dioxygenase: NHU_03036; catechol 2,3-dioxygenase: NHU_00756.
